Menaquinone biosynthesis in Jannaschia seohaensis

Class: Quinol/quinone metabolism. Proteins placed by automatic annotation (unreviewed entries).

Sub-pathway: menaquinol from 1,4-dihydroxy-2-naphthoate
Step 2 of 2: demethylmenaquinone methyltransferase (EC 2.1.1.163); 2-methoxy-6-polyprenyl-1,4-benzoquinol methylase (EC 2.1.1.201). Genes: ubiE (BCF38_112100, A0A2Y9B148)
  a 2-demethylmenaquinol + S-adenosyl-L-methionine = a menaquinol + S-adenosyl-L-homocysteine + H(+) [RHEA:42640]
  a 2-methoxy-6-(all-trans-polyprenyl)benzene-1,4-diol + S-adenosyl-L-methionine = a 5-methoxy-2-methyl-3-(all-trans-polyprenyl)benzene-1,4-diol + S-adenosyl-L-homocysteine + H(+) [RHEA:28286]
